Threonine and Lysine Metabolism in Mitsuaria chitosanitabida NBRC 102408
Subsystem of EMBL GEMs Mitsuaria chitosanitabida NBRC 102408, a genome-scale metabolic model of Mitsuaria chitosanitabida NBRC 102408. It holds 13 reactions and 15 genes.
The model file names no subsystems; reactions are grouped by the subsystem or pathway that their identifiers have in BiGG, VMH, KEGG or MetaCyc, so a group may be only a fragment of its pathway.

1. Aspartate-semialdehyde dehydrogenase, EC 1.2.1.11
   L-Aspartate 4-semialdehyde + NADP+ + Phosphate <=> 4-Phospho-L-aspartate + H+ + NADPH  (cytosol)
   Genes: WP_067067268.1

2. Aspartate kinase, EC 2.7.2.4
   L-Aspartate + ATP <=> 4-Phospho-L-aspartate + ADP  (cytosol)
   Genes: WP_067067629.1

3. L-allo-threonine dehydrogenase, EC 1.1.1.381
   L-Allo-threonine + NADP+ <=> L-2-Amino-3-oxobutanoate + H+ + NADPH  (cytosol)
   Genes: WP_067062796.1

4. Dihydrodipicolinate synthase
   L-Aspartate 4-semialdehyde + Pyruvate => 2,3-Dihydrodipicolinate + H+ + 2 H2O  (cytosol)
   Genes: WP_067066976.1

5. Dihydrodipicolinate reductase (NADPH), EC 1.3.1.26
   2,3-Dihydrodipicolinate + H+ + NADPH => NADP+ + 2,3,4,5-Tetrahydrodipicolinate  (cytosol)
   Genes: WP_067069468.1

6. Tetrahydrodipicolinate succinylase, EC 2.3.1.117
   H2O + Succinyl-CoA + 2,3,4,5-Tetrahydrodipicolinate => CoA + N-Succinyl-2-L-amino-6-oxoheptanedioate  (cytosol)
   Genes: WP_067067294.1

7. Succinyldiaminopimelate transaminase, EC 2.6.1.17
   2-Oxoglutarate + N-Succinyl-LL-2,6-diaminoheptanedioate <=> L-Glutamate + N-Succinyl-2-L-amino-6-oxoheptanedioate  (cytosol)
   Genes: WP_067067296.1

8. Homoserine kinase, EC 2.7.1.39
   ATP + L-Homoserine => ADP + H+ + O-Phospho-L-homoserine  (cytosol)
   Genes: WP_067069089.1

9. Threonine synthase, EC 4.2.3.1
   H2O + O-Phospho-L-homoserine => Phosphate + L-Threonine  (cytosol)
   Genes: WP_067064120.1

10. Succinyl-diaminopimelate desuccinylase, EC 3.5.1.18
   H2O + N-Succinyl-LL-2,6-diaminoheptanedioate => LL-2,6-Diaminoheptanedioate + Succinate  (cytosol)
   Genes: WP_067061807.1 or WP_084452963.1

11. Diaminopimelate epimerase, EC 5.1.1.7
   LL-2,6-Diaminoheptanedioate <=> Meso-2,6-Diaminoheptanedioate  (cytosol)
   Genes: WP_067065333.1

12. Diaminopimelate decarboxylase, EC 4.1.1.20
   Meso-2,6-Diaminoheptanedioate + H+ => CO2 + L-Lysine  (cytosol)
   Genes: WP_067063280.1 or WP_067069058.1

13. Lysine decarboxylase, EC 4.1.1.18
   H+ + L-Lysine => 1,5-Diaminopentane + CO2  (cytosol)
   Genes: WP_067063304.1